Regulon: evm.TU.supercontig_5.303 targets
Species: Carica papaya
Database: PlantRegMap
Method: promoter scan with the factor's binding motif, no further support

Genes with the motif in their promoter (868):
evm.TU.contig_27094, evm.TU.contig_29061, evm.TU.contig_29840, evm.TU.contig_29951, evm.TU.contig_30763, evm.TU.contig_31298, evm.TU.contig_31503, evm.TU.contig_31520, evm.TU.contig_31810, evm.TU.contig_31926, evm.TU.contig_32285, evm.TU.contig_33526, evm.TU.contig_33573, evm.TU.contig_33684, evm.TU.contig_33769, evm.TU.contig_33832, evm.TU.contig_33990, evm.TU.contig_34038, evm.TU.contig_34370, evm.TU.contig_34620, evm.TU.contig_34680, evm.TU.contig_34921, evm.TU.contig_36043, evm.TU.contig_36087, evm.TU.contig_36477,
evm.TU.contig_36542, evm.TU.contig_36681, evm.TU.contig_36772, evm.TU.contig_37070, evm.TU.contig_37194, evm.TU.contig_37583, evm.TU.contig_37812, evm.TU.contig_37885, evm.TU.contig_38072, evm.TU.contig_39312, evm.TU.contig_39516, evm.TU.contig_39603, evm.TU.contig_40033, evm.TU.contig_41122, evm.TU.contig_41395, evm.TU.contig_41503, evm.TU.contig_41810, evm.TU.contig_42649, evm.TU.contig_43127, evm.TU.contig_43701, evm.TU.contig_43889, evm.TU.contig_43986, evm.TU.contig_44085, evm.TU.contig_44539, evm.TU.contig_44662,
evm.TU.contig_45013, evm.TU.contig_45109, evm.TU.contig_46232, evm.TU.contig_46494, evm.TU.contig_46709, evm.TU.contig_47529, evm.TU.contig_47681, evm.TU.supercontig_0.93, evm.TU.supercontig_1.135, evm.TU.supercontig_1.181, evm.TU.supercontig_1.186, evm.TU.supercontig_1.2, evm.TU.supercontig_1.223, evm.TU.supercontig_1.229, evm.TU.supercontig_1.304, evm.TU.supercontig_1.32, evm.TU.supercontig_1.334, evm.TU.supercontig_1.350, evm.TU.supercontig_1.351, evm.TU.supercontig_1.412, evm.TU.supercontig_10.200, evm.TU.supercontig_10.270, evm.TU.supercontig_10.36, evm.TU.supercontig_10.42, evm.TU.supercontig_101.19,
evm.TU.supercontig_101.43, evm.TU.supercontig_101.49, evm.TU.supercontig_102.30, evm.TU.supercontig_102.32, evm.TU.supercontig_102.9, evm.TU.supercontig_1026.3, evm.TU.supercontig_103.20, evm.TU.supercontig_103.41, evm.TU.supercontig_103.5, evm.TU.supercontig_104.105, evm.TU.supercontig_104.45, evm.TU.supercontig_104.46, evm.TU.supercontig_104.6, evm.TU.supercontig_106.2, evm.TU.supercontig_106.48, evm.TU.supercontig_106.84, evm.TU.supercontig_106.98, evm.TU.supercontig_107.105, evm.TU.supercontig_107.112, evm.TU.supercontig_107.13, evm.TU.supercontig_107.22, evm.TU.supercontig_107.23, evm.TU.supercontig_107.32, evm.TU.supercontig_107.6, evm.TU.supercontig_107.60,
evm.TU.supercontig_107.69, evm.TU.supercontig_107.77, evm.TU.supercontig_1077.3, evm.TU.supercontig_1077.5, evm.TU.supercontig_108.29, evm.TU.supercontig_1084.2, evm.TU.supercontig_11.12, evm.TU.supercontig_11.122, evm.TU.supercontig_11.129, evm.TU.supercontig_11.15, evm.TU.supercontig_11.153, evm.TU.supercontig_11.42, evm.TU.supercontig_11.60, evm.TU.supercontig_110.21, evm.TU.supercontig_110.46, evm.TU.supercontig_111.11, evm.TU.supercontig_112.47, evm.TU.supercontig_1127.2, evm.TU.supercontig_113.15, evm.TU.supercontig_113.18, evm.TU.supercontig_113.35, evm.TU.supercontig_114.1, evm.TU.supercontig_114.12, evm.TU.supercontig_114.33, evm.TU.supercontig_114.34,
evm.TU.supercontig_114.58, evm.TU.supercontig_114.63, evm.TU.supercontig_115.43, evm.TU.supercontig_115.54, evm.TU.supercontig_115.61, evm.TU.supercontig_115.71, evm.TU.supercontig_116.31, evm.TU.supercontig_116.35, evm.TU.supercontig_116.44, evm.TU.supercontig_116.51, evm.TU.supercontig_116.55, evm.TU.supercontig_117.56, evm.TU.supercontig_118.15, evm.TU.supercontig_118.21, evm.TU.supercontig_118.30, evm.TU.supercontig_118.45, evm.TU.supercontig_1191.1, evm.TU.supercontig_1197.2, evm.TU.supercontig_12.106, evm.TU.supercontig_12.116, evm.TU.supercontig_12.239, evm.TU.supercontig_12.273, evm.TU.supercontig_12.285, evm.TU.supercontig_12.288, evm.TU.supercontig_120.28,
evm.TU.supercontig_120.40, evm.TU.supercontig_121.7, evm.TU.supercontig_122.4, evm.TU.supercontig_123.15, evm.TU.supercontig_123.42, evm.TU.supercontig_124.37, evm.TU.supercontig_125.57, evm.TU.supercontig_127.1, evm.TU.supercontig_127.21, evm.TU.supercontig_127.32, evm.TU.supercontig_129.37, evm.TU.supercontig_129.45, evm.TU.supercontig_129.47, evm.TU.supercontig_129.5, evm.TU.supercontig_1295.1, evm.TU.supercontig_13.126, evm.TU.supercontig_13.127, evm.TU.supercontig_13.15, evm.TU.supercontig_13.154, evm.TU.supercontig_13.192, evm.TU.supercontig_13.219, evm.TU.supercontig_13.235, evm.TU.supercontig_13.239, evm.TU.supercontig_13.249, evm.TU.supercontig_13.297,
evm.TU.supercontig_13.45, evm.TU.supercontig_13.52, evm.TU.supercontig_13.58, evm.TU.supercontig_13.84, evm.TU.supercontig_130.33, evm.TU.supercontig_130.49, evm.TU.supercontig_132.14, evm.TU.supercontig_132.29, evm.TU.supercontig_132.55, evm.TU.supercontig_136.44, evm.TU.supercontig_136.52, evm.TU.supercontig_136.64, evm.TU.supercontig_136.74, evm.TU.supercontig_136.81, evm.TU.supercontig_1366.2, evm.TU.supercontig_137.31, evm.TU.supercontig_137.33, evm.TU.supercontig_1379.2, evm.TU.supercontig_139.27, evm.TU.supercontig_139.4, evm.TU.supercontig_139.51, evm.TU.supercontig_139.58, evm.TU.supercontig_14.144, evm.TU.supercontig_14.232, evm.TU.supercontig_14.243,
evm.TU.supercontig_14.84, evm.TU.supercontig_140.13, evm.TU.supercontig_144.10, evm.TU.supercontig_144.29, evm.TU.supercontig_144.6, evm.TU.supercontig_145.16, evm.TU.supercontig_1469.1, evm.TU.supercontig_147.10, evm.TU.supercontig_1479.1, evm.TU.supercontig_149.2, evm.TU.supercontig_15.115, evm.TU.supercontig_15.123, evm.TU.supercontig_15.125, evm.TU.supercontig_15.136, evm.TU.supercontig_15.44, evm.TU.supercontig_15.50, evm.TU.supercontig_15.55, evm.TU.supercontig_15.57, evm.TU.supercontig_15.90, evm.TU.supercontig_15.94, evm.TU.supercontig_151.25, evm.TU.supercontig_151.31, evm.TU.supercontig_151.49, evm.TU.supercontig_151.50, evm.TU.supercontig_152.28,
evm.TU.supercontig_152.34, evm.TU.supercontig_152.48, evm.TU.supercontig_155.1, evm.TU.supercontig_157.1, evm.TU.supercontig_157.26, evm.TU.supercontig_157.28, evm.TU.supercontig_157.29, evm.TU.supercontig_157.67, evm.TU.supercontig_158.8, evm.TU.supercontig_159.35, evm.TU.supercontig_16.112, evm.TU.supercontig_16.81, evm.TU.supercontig_160.30, evm.TU.supercontig_162.25, evm.TU.supercontig_163.14, evm.TU.supercontig_164.14, evm.TU.supercontig_165.17, evm.TU.supercontig_17.109, evm.TU.supercontig_17.176, evm.TU.supercontig_17.192, evm.TU.supercontig_17.210, evm.TU.supercontig_170.36, evm.TU.supercontig_170.42, evm.TU.supercontig_171.6, evm.TU.supercontig_172.17,
evm.TU.supercontig_173.17, evm.TU.supercontig_174.7, evm.TU.supercontig_1741.1, evm.TU.supercontig_175.7, evm.TU.supercontig_177.14, evm.TU.supercontig_177.19, evm.TU.supercontig_177.25, evm.TU.supercontig_178.1, evm.TU.supercontig_178.10, evm.TU.supercontig_178.24, evm.TU.supercontig_178.27, evm.TU.supercontig_178.34, evm.TU.supercontig_179.25, evm.TU.supercontig_18.197, evm.TU.supercontig_18.21, evm.TU.supercontig_18.22, evm.TU.supercontig_18.23, evm.TU.supercontig_18.65, evm.TU.supercontig_181.14, evm.TU.supercontig_183.3, evm.TU.supercontig_184.27, evm.TU.supercontig_186.12, evm.TU.supercontig_1868.2, evm.TU.supercontig_187.14, evm.TU.supercontig_189.24,
evm.TU.supercontig_1894.1, evm.TU.supercontig_19.105, evm.TU.supercontig_19.108, evm.TU.supercontig_19.160, evm.TU.supercontig_19.173, evm.TU.supercontig_19.198, evm.TU.supercontig_19.267, evm.TU.supercontig_19.40, evm.TU.supercontig_19.87, evm.TU.supercontig_19.90, evm.TU.supercontig_190.12, evm.TU.supercontig_190.3, evm.TU.supercontig_190.39, evm.TU.supercontig_190.6, evm.TU.supercontig_1921.3, evm.TU.supercontig_195.35, evm.TU.supercontig_1950.2, evm.TU.supercontig_196.10, evm.TU.supercontig_197.17, evm.TU.supercontig_198.11, evm.TU.supercontig_198.21, evm.TU.supercontig_198.29, evm.TU.supercontig_198.36, evm.TU.supercontig_198.40, evm.TU.supercontig_198.44,
evm.TU.supercontig_199.23, evm.TU.supercontig_2.254, evm.TU.supercontig_2.365, evm.TU.supercontig_2.366, evm.TU.supercontig_2.368, evm.TU.supercontig_2.384, evm.TU.supercontig_2.399, evm.TU.supercontig_2.418, evm.TU.supercontig_2.434, evm.TU.supercontig_2.70, evm.TU.supercontig_2.75, evm.TU.supercontig_20.144, evm.TU.supercontig_20.3, evm.TU.supercontig_20.34, evm.TU.supercontig_20.39, evm.TU.supercontig_20.41, evm.TU.supercontig_20.57, evm.TU.supercontig_20.67, evm.TU.supercontig_20.71, evm.TU.supercontig_200.28, evm.TU.supercontig_202.1, evm.TU.supercontig_202.11, evm.TU.supercontig_2055.2, evm.TU.supercontig_208.4, evm.TU.supercontig_21.103,
evm.TU.supercontig_21.117, evm.TU.supercontig_21.146, evm.TU.supercontig_21.154, evm.TU.supercontig_21.158, evm.TU.supercontig_21.164, evm.TU.supercontig_21.170, evm.TU.supercontig_21.182, evm.TU.supercontig_21.207, evm.TU.supercontig_21.49, evm.TU.supercontig_21.82, evm.TU.supercontig_211.27, evm.TU.supercontig_215.11, evm.TU.supercontig_215.4, evm.TU.supercontig_217.15, evm.TU.supercontig_2178.1, evm.TU.supercontig_22.13, evm.TU.supercontig_22.16, evm.TU.supercontig_22.24, evm.TU.supercontig_22.33, evm.TU.supercontig_22.4, evm.TU.supercontig_22.73, evm.TU.supercontig_224.1, evm.TU.supercontig_227.5, evm.TU.supercontig_23.159, evm.TU.supercontig_23.48,
evm.TU.supercontig_23.76, evm.TU.supercontig_23.87, evm.TU.supercontig_231.1, evm.TU.supercontig_231.11, evm.TU.supercontig_234.5, evm.TU.supercontig_24.14, evm.TU.supercontig_24.35, evm.TU.supercontig_24.38, evm.TU.supercontig_24.6, evm.TU.supercontig_246.13, evm.TU.supercontig_246.2, evm.TU.supercontig_248.2, evm.TU.supercontig_249.17, evm.TU.supercontig_25.114, evm.TU.supercontig_25.125, evm.TU.supercontig_25.183, evm.TU.supercontig_25.24, evm.TU.supercontig_25.25, evm.TU.supercontig_25.79, evm.TU.supercontig_25.80, evm.TU.supercontig_252.18, evm.TU.supercontig_2528.1, evm.TU.supercontig_2592.1, evm.TU.supercontig_26.131, evm.TU.supercontig_26.143,
evm.TU.supercontig_26.151, evm.TU.supercontig_26.152, evm.TU.supercontig_26.209, evm.TU.supercontig_26.210, evm.TU.supercontig_26.230, evm.TU.supercontig_26.244, evm.TU.supercontig_26.254, evm.TU.supercontig_26.29, evm.TU.supercontig_26.295, evm.TU.supercontig_26.296, evm.TU.supercontig_26.315, evm.TU.supercontig_26.38, evm.TU.supercontig_26.41, evm.TU.supercontig_26.53, evm.TU.supercontig_26.6, evm.TU.supercontig_263.18, evm.TU.supercontig_263.3, evm.TU.supercontig_263.30, evm.TU.supercontig_263.4, evm.TU.supercontig_2658.2, evm.TU.supercontig_266.5, evm.TU.supercontig_27.133, evm.TU.supercontig_27.15, evm.TU.supercontig_27.18, evm.TU.supercontig_27.188,
evm.TU.supercontig_27.212, evm.TU.supercontig_27.253, evm.TU.supercontig_27.31, evm.TU.supercontig_27.91, evm.TU.supercontig_2719.2, evm.TU.supercontig_2754.1, evm.TU.supercontig_277.4, evm.TU.supercontig_277.5, evm.TU.supercontig_28.12, evm.TU.supercontig_28.123, evm.TU.supercontig_28.134, evm.TU.supercontig_28.35, evm.TU.supercontig_28.71, evm.TU.supercontig_28.84, evm.TU.supercontig_28.85, evm.TU.supercontig_283.2, evm.TU.supercontig_283.8, evm.TU.supercontig_286.4, evm.TU.supercontig_29.133, evm.TU.supercontig_29.135, evm.TU.supercontig_29.153, evm.TU.supercontig_29.40, evm.TU.supercontig_29.60, evm.TU.supercontig_29.89, evm.TU.supercontig_29.9,
evm.TU.supercontig_3.100, evm.TU.supercontig_3.103, evm.TU.supercontig_3.105, evm.TU.supercontig_3.113, evm.TU.supercontig_3.114, evm.TU.supercontig_3.167, evm.TU.supercontig_3.19, evm.TU.supercontig_3.21, evm.TU.supercontig_3.222, evm.TU.supercontig_3.252, evm.TU.supercontig_3.329, evm.TU.supercontig_3.381, evm.TU.supercontig_3.398, evm.TU.supercontig_3.421, evm.TU.supercontig_3.45, evm.TU.supercontig_3.503, evm.TU.supercontig_3.7, evm.TU.supercontig_3.91, evm.TU.supercontig_3.93, evm.TU.supercontig_3.94, evm.TU.supercontig_30.34, evm.TU.supercontig_30.35, evm.TU.supercontig_30.72, evm.TU.supercontig_30.73, evm.TU.supercontig_307.1,
evm.TU.supercontig_31.39, evm.TU.supercontig_31.81, evm.TU.supercontig_31.82, evm.TU.supercontig_3138.1, evm.TU.supercontig_3186.1, evm.TU.supercontig_32.101, evm.TU.supercontig_32.129, evm.TU.supercontig_32.142, evm.TU.supercontig_32.154, evm.TU.supercontig_33.105, evm.TU.supercontig_33.108, evm.TU.supercontig_33.109, evm.TU.supercontig_33.120, evm.TU.supercontig_33.131, evm.TU.supercontig_33.136, evm.TU.supercontig_33.164, evm.TU.supercontig_33.168, evm.TU.supercontig_33.202, evm.TU.supercontig_33.21, evm.TU.supercontig_34.140, evm.TU.supercontig_34.142, evm.TU.supercontig_34.148, evm.TU.supercontig_34.150, evm.TU.supercontig_34.201, evm.TU.supercontig_34.219,
evm.TU.supercontig_34.46, evm.TU.supercontig_34.62, evm.TU.supercontig_34.8, evm.TU.supercontig_34.91, evm.TU.supercontig_35.12, evm.TU.supercontig_35.20, evm.TU.supercontig_35.34, evm.TU.supercontig_35.84, evm.TU.supercontig_3598.1, evm.TU.supercontig_36.19, evm.TU.supercontig_36.24, evm.TU.supercontig_36.81, evm.TU.supercontig_369.4, evm.TU.supercontig_37.102, evm.TU.supercontig_37.112, evm.TU.supercontig_37.116, evm.TU.supercontig_37.117, evm.TU.supercontig_37.133, evm.TU.supercontig_37.163, evm.TU.supercontig_37.164, evm.TU.supercontig_37.40, evm.TU.supercontig_37.50, evm.TU.supercontig_37.98, evm.TU.supercontig_37.99, evm.TU.supercontig_38.15,
evm.TU.supercontig_38.35, evm.TU.supercontig_38.44, evm.TU.supercontig_38.70, evm.TU.supercontig_38.94, evm.TU.supercontig_39.115, evm.TU.supercontig_39.118, evm.TU.supercontig_39.122, evm.TU.supercontig_39.35, evm.TU.supercontig_39.39, evm.TU.supercontig_399.1, evm.TU.supercontig_4.114, evm.TU.supercontig_4.133, evm.TU.supercontig_4.177, evm.TU.supercontig_4.85, evm.TU.supercontig_4.98, evm.TU.supercontig_40.48, evm.TU.supercontig_40.72, evm.TU.supercontig_40.74, evm.TU.supercontig_40.92, evm.TU.supercontig_41.5, evm.TU.supercontig_418.3, evm.TU.supercontig_42.146, evm.TU.supercontig_42.173, evm.TU.supercontig_42.184, evm.TU.supercontig_42.31,
evm.TU.supercontig_42.45, evm.TU.supercontig_42.57, evm.TU.supercontig_42.88, evm.TU.supercontig_4224.1, evm.TU.supercontig_425.3, evm.TU.supercontig_425.6, evm.TU.supercontig_428.5, evm.TU.supercontig_43.127, evm.TU.supercontig_43.152, evm.TU.supercontig_43.55, evm.TU.supercontig_43.67, evm.TU.supercontig_43.78, evm.TU.supercontig_43.95, evm.TU.supercontig_438.4, evm.TU.supercontig_44.108, evm.TU.supercontig_44.113, evm.TU.supercontig_44.122, evm.TU.supercontig_44.136, evm.TU.supercontig_44.74, evm.TU.supercontig_449.1, evm.TU.supercontig_45.10, evm.TU.supercontig_45.12, evm.TU.supercontig_45.17, evm.TU.supercontig_45.22, evm.TU.supercontig_45.30,
evm.TU.supercontig_45.55, evm.TU.supercontig_45.56, evm.TU.supercontig_45.9, evm.TU.supercontig_451.1, evm.TU.supercontig_4522.1, evm.TU.supercontig_46.103, evm.TU.supercontig_46.107, evm.TU.supercontig_46.108, evm.TU.supercontig_46.156, evm.TU.supercontig_46.161, evm.TU.supercontig_46.163, evm.TU.supercontig_46.188, evm.TU.supercontig_46.189, evm.TU.supercontig_46.49, evm.TU.supercontig_46.85, evm.TU.supercontig_466.5, evm.TU.supercontig_47.14, evm.TU.supercontig_47.89, evm.TU.supercontig_48.104, evm.TU.supercontig_48.106, evm.TU.supercontig_48.115, evm.TU.supercontig_48.116, evm.TU.supercontig_48.120, evm.TU.supercontig_48.133, evm.TU.supercontig_48.14,
evm.TU.supercontig_48.150, evm.TU.supercontig_48.152, evm.TU.supercontig_48.225, evm.TU.supercontig_48.36, evm.TU.supercontig_48.37, evm.TU.supercontig_48.38, evm.TU.supercontig_49.107, evm.TU.supercontig_49.166, evm.TU.supercontig_49.18, evm.TU.supercontig_49.49, evm.TU.supercontig_49.63, evm.TU.supercontig_49.68, evm.TU.supercontig_49.79, evm.TU.supercontig_5.103, evm.TU.supercontig_5.109, evm.TU.supercontig_5.110, evm.TU.supercontig_5.126, evm.TU.supercontig_5.161, evm.TU.supercontig_5.168, evm.TU.supercontig_5.219, evm.TU.supercontig_5.236, evm.TU.supercontig_5.303, evm.TU.supercontig_5.314, evm.TU.supercontig_5.357, evm.TU.supercontig_5.52,
evm.TU.supercontig_5.89, evm.TU.supercontig_50.111, evm.TU.supercontig_50.118, evm.TU.supercontig_50.134, evm.TU.supercontig_50.159, evm.TU.supercontig_50.170, evm.TU.supercontig_50.71, evm.TU.supercontig_50.80, evm.TU.supercontig_50.87, evm.TU.supercontig_507.1, evm.TU.supercontig_508.5, evm.TU.supercontig_51.158, evm.TU.supercontig_52.100, evm.TU.supercontig_52.101, evm.TU.supercontig_52.14, evm.TU.supercontig_52.15, evm.TU.supercontig_52.4, evm.TU.supercontig_52.42, evm.TU.supercontig_52.47, evm.TU.supercontig_52.57, evm.TU.supercontig_52.64, evm.TU.supercontig_52.67, evm.TU.supercontig_52.93, evm.TU.supercontig_52.94, evm.TU.supercontig_52.98,
evm.TU.supercontig_522.1, evm.TU.supercontig_53.142, evm.TU.supercontig_53.144, evm.TU.supercontig_53.154, evm.TU.supercontig_53.155, evm.TU.supercontig_53.34, evm.TU.supercontig_54.88, evm.TU.supercontig_55.146, evm.TU.supercontig_55.155, evm.TU.supercontig_55.30, evm.TU.supercontig_55.32, evm.TU.supercontig_55.45, evm.TU.supercontig_55.73, evm.TU.supercontig_55.74, evm.TU.supercontig_55.84, evm.TU.supercontig_56.57, evm.TU.supercontig_56.59, evm.TU.supercontig_56.61, evm.TU.supercontig_563.3, evm.TU.supercontig_57.1, evm.TU.supercontig_58.106, evm.TU.supercontig_58.135, evm.TU.supercontig_58.45, evm.TU.supercontig_58.99, evm.TU.supercontig_583.2,
evm.TU.supercontig_59.102, evm.TU.supercontig_59.107, evm.TU.supercontig_59.40, evm.TU.supercontig_59.45, evm.TU.supercontig_59.61, evm.TU.supercontig_59.64, evm.TU.supercontig_592.1, evm.TU.supercontig_598.2, evm.TU.supercontig_6.10, evm.TU.supercontig_6.110, evm.TU.supercontig_6.115, evm.TU.supercontig_6.176, evm.TU.supercontig_6.252, evm.TU.supercontig_6.262, evm.TU.supercontig_6.290, evm.TU.supercontig_6.375, evm.TU.supercontig_60.53, evm.TU.supercontig_60.60, evm.TU.supercontig_609.4, evm.TU.supercontig_61.39, evm.TU.supercontig_618.1, evm.TU.supercontig_62.10, evm.TU.supercontig_62.100, evm.TU.supercontig_62.112, evm.TU.supercontig_621.3,
evm.TU.supercontig_624.1, evm.TU.supercontig_64.100, evm.TU.supercontig_64.103, evm.TU.supercontig_64.158, evm.TU.supercontig_64.164, evm.TU.supercontig_64.168, evm.TU.supercontig_64.3, evm.TU.supercontig_64.71, evm.TU.supercontig_64.72, evm.TU.supercontig_64.92, evm.TU.supercontig_65.103, evm.TU.supercontig_65.122, evm.TU.supercontig_65.125, evm.TU.supercontig_65.13, evm.TU.supercontig_65.152, evm.TU.supercontig_65.154, evm.TU.supercontig_65.156, evm.TU.supercontig_65.3, evm.TU.supercontig_65.41, evm.TU.supercontig_65.51, evm.TU.supercontig_65.52, evm.TU.supercontig_65.98, evm.TU.supercontig_66.22, evm.TU.supercontig_66.45, evm.TU.supercontig_66.88,
evm.TU.supercontig_67.59, evm.TU.supercontig_67.7, evm.TU.supercontig_68.18, evm.TU.supercontig_68.19, evm.TU.supercontig_68.24, evm.TU.supercontig_685.1, evm.TU.supercontig_69.15, evm.TU.supercontig_69.21, evm.TU.supercontig_69.5, evm.TU.supercontig_69.57, evm.TU.supercontig_69.91, evm.TU.supercontig_7.102, evm.TU.supercontig_7.104, evm.TU.supercontig_7.244, evm.TU.supercontig_7.26, evm.TU.supercontig_70.104, evm.TU.supercontig_70.20, evm.TU.supercontig_70.40, evm.TU.supercontig_70.57, evm.TU.supercontig_700.2, evm.TU.supercontig_71.17, evm.TU.supercontig_71.27, evm.TU.supercontig_71.72, evm.TU.supercontig_73.22, evm.TU.supercontig_73.23,
evm.TU.supercontig_73.35, evm.TU.supercontig_74.15, evm.TU.supercontig_74.28, evm.TU.supercontig_74.46, evm.TU.supercontig_74.73, evm.TU.supercontig_75.108, evm.TU.supercontig_75.23, evm.TU.supercontig_75.63, evm.TU.supercontig_75.65, evm.TU.supercontig_75.92, evm.TU.supercontig_75.93, evm.TU.supercontig_752.2, evm.TU.supercontig_759.1, evm.TU.supercontig_76.3, evm.TU.supercontig_76.42, evm.TU.supercontig_76.43, evm.TU.supercontig_76.46, evm.TU.supercontig_76.65, evm.TU.supercontig_77.105, evm.TU.supercontig_77.3, evm.TU.supercontig_77.45, evm.TU.supercontig_776.6, evm.TU.supercontig_78.19, evm.TU.supercontig_78.50, evm.TU.supercontig_794.2,
evm.TU.supercontig_798.2, evm.TU.supercontig_8.10, evm.TU.supercontig_8.122, evm.TU.supercontig_8.173, evm.TU.supercontig_8.177, evm.TU.supercontig_8.183, evm.TU.supercontig_8.221, evm.TU.supercontig_8.231, evm.TU.supercontig_8.240, evm.TU.supercontig_8.253, evm.TU.supercontig_8.268, evm.TU.supercontig_8.278, evm.TU.supercontig_8.50, evm.TU.supercontig_8.65, evm.TU.supercontig_8.66, evm.TU.supercontig_8.83, evm.TU.supercontig_8.94, evm.TU.supercontig_8.96, evm.TU.supercontig_80.103, evm.TU.supercontig_80.112, evm.TU.supercontig_80.119, evm.TU.supercontig_80.58, evm.TU.supercontig_80.93, evm.TU.supercontig_801.3, evm.TU.supercontig_81.106,
evm.TU.supercontig_81.114, evm.TU.supercontig_81.39, evm.TU.supercontig_81.90, evm.TU.supercontig_810.2, evm.TU.supercontig_813.1, evm.TU.supercontig_83.15, evm.TU.supercontig_83.17, evm.TU.supercontig_83.19, evm.TU.supercontig_832.2, evm.TU.supercontig_835.1, evm.TU.supercontig_836.3, evm.TU.supercontig_84.78, evm.TU.supercontig_845.4, evm.TU.supercontig_846.2, evm.TU.supercontig_85.103, evm.TU.supercontig_85.116, evm.TU.supercontig_85.23, evm.TU.supercontig_85.3, evm.TU.supercontig_85.4, evm.TU.supercontig_85.72, evm.TU.supercontig_85.73, evm.TU.supercontig_85.81, evm.TU.supercontig_85.85, evm.TU.supercontig_86.12, evm.TU.supercontig_86.47,
evm.TU.supercontig_86.48, evm.TU.supercontig_86.54, evm.TU.supercontig_86.60, evm.TU.supercontig_86.77, evm.TU.supercontig_87.101, evm.TU.supercontig_87.20, evm.TU.supercontig_87.37, evm.TU.supercontig_88.15, evm.TU.supercontig_88.54, evm.TU.supercontig_9.125, evm.TU.supercontig_9.132, evm.TU.supercontig_9.134, evm.TU.supercontig_9.14, evm.TU.supercontig_9.171, evm.TU.supercontig_9.172, evm.TU.supercontig_9.19, evm.TU.supercontig_9.2, evm.TU.supercontig_9.210, evm.TU.supercontig_9.213, evm.TU.supercontig_9.214, evm.TU.supercontig_9.298, evm.TU.supercontig_9.3, evm.TU.supercontig_9.318, evm.TU.supercontig_9.334, evm.TU.supercontig_9.362,
evm.TU.supercontig_90.32, evm.TU.supercontig_90.63, evm.TU.supercontig_92.46, evm.TU.supercontig_92.57, evm.TU.supercontig_92.65, evm.TU.supercontig_92.80, evm.TU.supercontig_92.93, evm.TU.supercontig_93.10, evm.TU.supercontig_93.13, evm.TU.supercontig_93.30, evm.TU.supercontig_94.30, evm.TU.supercontig_95.24, evm.TU.supercontig_95.76, evm.TU.supercontig_954.4, evm.TU.supercontig_958.1, evm.TU.supercontig_96.35, evm.TU.supercontig_96.36, evm.TU.supercontig_96.42, evm.TU.supercontig_968.1, evm.TU.supercontig_97.48, evm.TU.supercontig_97.71, evm.TU.supercontig_98.57, evm.TU.supercontig_98.72, evm.TU.supercontig_99.12, evm.TU.supercontig_99.36,
evm.TU.supercontig_99.53, gevm.TU.contig_24415.10, gevm.TU.contig_26005.3, gevm.TU.contig_26396.2, gevm.TU.contig_26951.1, gevm.TU.contig_28291.2, gevm.TU.contig_28380.2, gevm.TU.contig_28700.2, gevm.TU.contig_29044.2, gevm.TU.contig_30480.4, gevm.TU.contig_30992.3, gevm.TU.contig_32118.2, gevm.TU.contig_33129.2, gevm.TU.contig_33664.1, gevm.TU.contig_34167.1, gevm.TU.contig_35589.1, gevm.TU.contig_35589.2, gevm.TU.contig_40543.1
